CTP biosynthesis via de novo pathway in Stenotrophomonas beteli

Class: Pyrimidine metabolism. Proteins placed by automatic annotation (unreviewed entries).

Sub-pathway: UDP from UMP (UMPK route)
Step 1 of 1: UMP kinase (EC 2.7.4.22). Genes: pyrH (ARC23_15960, A0A0R0AUU8)
  UMP + ATP = UDP + ADP [RHEA:24400]

Sub-pathway: CTP from UDP
Step 2 of 2: CTP synthase (glutamine hydrolyzing) (EC 6.3.4.2). Genes: pyrG (ARC23_06515, A0A0R0BDE8)
  UTP + L-glutamine + ATP + H2O = CTP + L-glutamate + ADP + phosphate + 2 H(+) [RHEA:26426]
  L-glutamine + H2O = L-glutamate + NH4(+) [RHEA:15889]
  UTP + NH4(+) + ATP = CTP + ADP + phosphate + 2 H(+) [RHEA:16597]
